Organism: Crystallibacter crystallopoietes. Proteins placed by automatic annotation (unreviewed entries).

Member: pyridoxal 5'-phosphate synthase (glutamine hydrolyzing) (EC 4.3.3.6). Genes: pdxS (SAMN04489742_4014, A0A1H1GEB4)
  aldehydo-D-ribose 5-phosphate + D-glyceraldehyde 3-phosphate + L-glutamine = pyridoxal 5'-phosphate + L-glutamate + phosphate + 3 H2O + H(+) [RHEA:31507]
Member: pyridoxal 5'-phosphate synthase (glutamine hydrolyzing) (EC 4.3.3.6); glutaminase (EC 3.5.1.2). Genes: pdxT (SAMN04489742_4020, A0A1H1GE52)
  aldehydo-D-ribose 5-phosphate + D-glyceraldehyde 3-phosphate + L-glutamine = pyridoxal 5'-phosphate + L-glutamate + phosphate + 3 H2O + H(+) [RHEA:31507]
  L-glutamine + H2O = L-glutamate + NH4(+) [RHEA:15889]

Pathway: pyridoxal 5'-phosphate biosynthesis (cofactor biosynthesis) in Crystallibacter crystallopoietes.
